A KEGG organism pathway
Organism: Methanosarcina acetivorans (Prokaryotes > Archaea > Methanobacteriota > Methanosarcina)
Genes are placed on KEGG's reference pathway by orthology. The organism may not use every step.

Genes
* uvrA (MA_3325): excinuclease ABC, subunit A [K03701]
* uvrB (MA_3323): excinuclease ABC, subunit B [K03702]
* uvrC (MA_3324): excinuclease ABC, subunit C [K03703]
* MA_1864: helicase [K03657; EC 5.6.2.4]
* uvrD (MA_2140): DNA helicase [K03657; EC 5.6.2.4]
* pcrA (MA_2358): ATP-dependent DNA helicase [K03657; EC 5.6.2.4]
* MA_0335: DNA helicase RepD [K10844; EC 5.6.2.3]
* MA_4645: conserved hypothetical protein [K07466]
* pcnA (MA_0110): proliferating cell nuclear antigen [K04802]
* lig (MA_2571): DNA ligase (ATP) [K10747; EC 6.5.1.1, 6.5.1.6, 6.5.1.7]

The pathway described above: Nucleotide excision repair - Methanosarcina acetivorans
KEGG pathway mac03420
Class: Genetic Information Processing > Replication and repair
